# Protein biosynthesis > ribosome biogenesis > large ribosomal subunit (LSU)

Organism: Oryza sativa Kitaake
Source: MapMan bin assignment (PLAZA 5.0)

Protein biosynthesis > ribosome biogenesis > large ribosomal subunit (LSU) > LSU proteome (132):
OsKitaake11g076600, OsKitaake07g166101, OsKitaake04g186900, OsKitaake09g143800, OsKitaake08g021900, OsKitaake03g166700, OsKitaake12g049400, OsKitaake07g165700, OsKitaake02g311100, OsKitaake02g009600, OsKitaake07g052800, OsKitaake09g158400, OsKitaake03g170900, OsKitaake08g085900, OsKitaake07g166500, OsKitaake06g009700, OsKitaake02g101500, OsKitaake05g215400, OsKitaake12g181500, OsKitaake12g025200, OsKitaake06g294600, OsKitaake08g205100, OsKitaake08g164900, OsKitaake05g257000, OsKitaake05g258100,
OsKitaake05g187100, OsKitaake08g248100, OsKitaake07g127800, OsKitaake01g124300, OsKitaake03g343800, OsKitaake02g179300, OsKitaake01g065600, OsKitaake02g381200, OsKitaake01g074900, OsKitaake07g145100, OsKitaake07g136733, OsKitaake01g162200, OsKitaake02g298200, OsKitaake01g373800, OsKitaake02g126300, OsKitaake07g105900, OsKitaake08g219100, OsKitaake05g245100, OsKitaake07g165801, OsKitaake07g166001, OsKitaake03g362550, OsKitaake03g237500, OsKitaake02g367700, OsKitaake08g037200, OsKitaake01g394600,
OsKitaake05g258000, OsKitaake05g051100, OsKitaake09g205300, OsKitaake01g027600, OsKitaake09g023600, OsKitaake03g172600, OsKitaake01g279400, OsKitaake04g252900, OsKitaake01g186000, OsKitaake08g114200, OsKitaake01g092600, OsKitaake05g129200, OsKitaake02g145500, OsKitaake06g182900, OsKitaake03g117500, OsKitaake08g224400, OsKitaake06g135100, OsKitaake11g021000, OsKitaake06g271100, OsKitaake02g193700, OsKitaake02g387200, OsKitaake02g059500, OsKitaake03g101500, OsKitaake10g194400, OsKitaake04g247400,
OsKitaake01g407500, OsKitaake10g125600, OsKitaake11g034100, OsKitaake04g098700, OsKitaake09g122800, OsKitaake06g057100, OsKitaake09g097800, OsKitaake09g143600, OsKitaake03g248500, OsKitaake03g343500, OsKitaake11g045400, OsKitaake02g367900, OsKitaake01g139500, OsKitaake05g219800, OsKitaake12g038100, OsKitaake05g264400, OsKitaake08g012100, OsKitaake04g165800, OsKitaake07g227100, OsKitaake08g020100, OsKitaake01g296500, OsKitaake07g166200, OsKitaake07g006600, OsKitaake07g180300, OsKitaake02g381500,
OsKitaake03g033600, OsKitaake08g234700, OsKitaake10g126400, OsKitaake07g271700, OsKitaake02g003300, OsKitaake02g252200, OsKitaake08g076600, OsKitaake09g154300, OsKitaake01g327200, OsKitaake09g153900, OsKitaake04g196300, OsKitaake05g094400, OsKitaake01g433300, OsKitaake09g154100, OsKitaake11g119000, OsKitaake03g374300, OsKitaake07g090700, OsKitaake05g070100, OsKitaake05g042200, OsKitaake03g173600, OsKitaake01g453700, OsKitaake08g248800, OsKitaake03g238900, OsKitaake01g272200, OsKitaake05g178900,
OsKitaake02g228300, OsKitaake03g212900, OsKitaake03g032200, OsKitaake02g360100, OsKitaake09g144800, OsKitaake01g433400, OsKitaake07g271200

Protein biosynthesis > ribosome biogenesis > large ribosomal subunit (LSU) > LSU processome (47):
OsKitaake02g316000, OsKitaake07g007301, OsKitaake10g002400, OsKitaake06g028700, OsKitaake01g185800, OsKitaake03g021500, OsKitaake05g104800, OsKitaake03g378400, OsKitaake12g003700, OsKitaake09g138100, OsKitaake07g121200, OsKitaake11g184700, OsKitaake02g200601, OsKitaake07g155100, OsKitaake07g270100, OsKitaake10g144900, OsKitaake01g172200, OsKitaake08g005500, OsKitaake10g202600, OsKitaake03g271700, OsKitaake11g000700, OsKitaake04g316000, OsKitaake03g173700, OsKitaake03g178300, OsKitaake06g025600,
OsKitaake05g126700, OsKitaake03g302700, OsKitaake01g127900, OsKitaake07g139100, OsKitaake12g046700, OsKitaake05g032400, OsKitaake12g214200, OsKitaake03g273600, OsKitaake08g253200, OsKitaake07g246400, OsKitaake06g067100, OsKitaake05g219600, OsKitaake03g396600, OsKitaake05g135700, OsKitaake09g190100, OsKitaake06g164900, OsKitaake10g119300, OsKitaake07g218500, OsKitaake08g150100, OsKitaake06g264100, OsKitaake09g007900, OsKitaake07g111300

Identifier: 17.1.2
Parent bin: Protein biosynthesis > ribosome biogenesis
Child terms with annotated genes: Protein biosynthesis > ribosome biogenesis > large ribosomal subunit (LSU) > LSU proteome (132); Protein biosynthesis > ribosome biogenesis > large ribosomal subunit (LSU) > LSU processome (47)
